Path2Models BMID000000141986: Pantothenate and CoA biosynthesis
Organism: Entamoeba histolytica HM-1:IMSS
7 reactions and 5 genes.
The model assigns no subsystems; reactions are grouped by the KEGG pathway of their KEGG reaction, so a group may be only a fragment of its pathway. Arrows are two-way because the pipeline did not curate directions.

1. 5,6-Dihydrouracil:NADP+ oxidoreductase, EC 1.3.1.1, 1.3.1.2
   H(+) + uracil + NADPH <-> NADP(+) + 5,6-dihydrouracil  (intracellular)
   Genes: EHI_012980

2. 5,6-Dihydrouracil:NAD+ oxidoreductase, EC 1.3.1.1
   H(+) + NADH(2-) + uracil <-> 5,6-dihydrouracil + NAD(+)  (intracellular)
   Genes: EHI_012980

3. L-Valine:2-oxoglutarate aminotransferase, EC 2.6.1.42, 2.6.1.6
   3-methyl-2-oxobutanoate + L-glutamate <-> L-valine zwitterion + 2-oxoglutarate  (intracellular)
   Genes: EHI_152310

4. ATP:dephospho-CoA 3'-phosphotransferase, EC 2.7.1.24
   H(+) + CoA + ADP <-> ATP + 3'-dephospho-CoA(2-)  (intracellular)
   Genes: EHI_040840 or EHI_155780

5. ATP:pantothenate 4'-phosphotransferase, EC 2.7.1.33, 2.7.1.34
   H(+) + D-pantetheine 4'-phosphate + ADP <-> pantetheine + ATP  (intracellular)
   Genes: EHI_183060

6. ATP:pantothenate 4'-phosphotransferase, EC 2.7.1.33
   H(+) + N-[(R)-4-phosphonatopantothenoyl]-L-cysteinate + ADP <-> ATP + N-[(R)-pantothenoyl]-L-cysteinate  (intracellular)
   Genes: EHI_183060

7. ATP:pantothenate 4'-phosphotransferase, EC 2.7.1.33
   H(+) + (R)-4'-phosphopantothenate + ADP <-> ATP + (R)-pantothenate  (intracellular)
   Genes: EHI_183060